EMBL GEMs Methylocella silvestris BL2: Anaplerotic Reactions
Organism: Methylocella silvestris BL2
7 reactions and 9 genes.
The model file names no subsystems; reactions are grouped by the subsystem or pathway that their identifiers have in BiGG, VMH, KEGG or MetaCyc, so a group may be only a fragment of its pathway.

reaction | equation | compartment | EC | gene rule | PMID
Isocitrate lyase | Isocitrate → Glyoxylate + Succinate | cytosol | 4.1.3.1 | WP_012592134.1 | -
Malate synthase | Acetyl-CoA + Glyoxylate + H2O → Coenzyme A + H+ + L-Malate | cytosol | 2.3.3.9 | WP_012590360.1 | -
Malic enzyme (NADP) | L-Malate + Nicotinamide adenine dinucleotide phosphate → CO2 + Nicotinamide adenine dinucleotide phosphate - reduced + Pyruvate | cytosol | 1.1.1.40 | WP_012589136.1 | -
Inorganic diphosphatase | H2O + Diphosphate → H+ + 2 Phosphate | cytosol | 3.6.1.1 | WP_012590064.1 or WP_012590366.1 or WP_012590380.1 | -
Inorganic triphosphatase | H2O + Inorganic triphosphate → H+ + Phosphate + Diphosphate | cytosol | 3.6.1.25 | WP_012590366.1 or WP_012590380.1 | -
Phosphoenolpyruvate carboxylase | CO2 + H2O + Phosphoenolpyruvate → H+ + Oxaloacetate + Phosphate | cytosol | 4.1.1.31 | WP_012590735.1 or WP_012590834.1 | -
Phosphoenolpyruvate carboxykinase | ATP + Oxaloacetate → ADP + CO2 + Phosphoenolpyruvate | cytosol | 4.1.1.49 | WP_012590410.1 | -

Genes: WP_012592134.1, WP_012590360.1, WP_012589136.1, WP_012590064.1, WP_012590366.1, WP_012590380.1, WP_012590735.1, WP_012590834.1, WP_012590410.1